A KEGG organism pathway
Organism: Psychrobacillus glaciei (Prokaryotes > Bacteria > Bacilli > Psychrobacillus)
Genes are placed on KEGG's reference pathway by orthology. The organism may not use every step.

Reactions
- Urea => CO2. Urea + H2O <=> CO2 + 2 Ammonia (R00131, EC 3.5.1.5). Catalysed by urease subunit alpha: ureC (PB01_17515); urease subunit beta: PB01_17520; urease subunit gamma: PB01_17525.
- Urea => HCO3-. Urea + 2 H2O <=> HCO3- + 2 Ammonia (R13420, EC 3.5.1.5). Catalysed by urease subunit alpha: ureC; urease subunit beta: PB01_17520; urease subunit gamma: PB01_17525.
- Biuret => Urea-1-carboxylate. Biuret + H2O <=> Urea-1-carboxylate + Ammonia (R05563, EC 3.5.1.84). Catalysed by biuret amidohydrolase: PB01_16430.

This pathway is Atrazine degradation - Psychrobacillus glaciei.
KEGG pathway psyo00791
Class: Metabolism > Xenobiotics biodegradation and metabolism
